Putrescine biosynthesis via agmatine pathway in Chimaeribacter californicus

Class: Amine and polyamine biosynthesis. Proteins placed by automatic annotation (unreviewed entries).

Sub-pathway: putrescine from agmatine
Step 1 of 1: agmatinase (EC 3.5.3.11). Genes: speB (CYR55_13880, A0A2N5E2Q0)
  agmatine + H2O = urea + putrescine [RHEA:13929]
